One subsystem of EMBL GEMs Rhodoferax fermentans JCM 7819, a genome-scale metabolic model of Rhodoferax fermentans JCM 7819: 5 reactions and 3 genes.
The model file names no subsystems; reactions are grouped by the subsystem or pathway that their identifiers have in BiGG, VMH, KEGG or MetaCyc, so a group may be only a fragment of its pathway.

1. 3-hydroxyacyl-CoA dehydratase (3-hydroxyisobutyryl-CoA) (mitochondria), EC 4.2.1.17
   H2O + 2-Methylprop-2-enoyl-CoA -> (S)-3-Hydroxyisobutyryl-CoA  (cytosol)

2. 2 Methylprop 2 enoyl CoA  2 Methylbut 2 enoyl CoA, EC 4.2.1.17
   H2O + Trans-2-Methylbut-2-enoyl-CoA <-> (S)-3-Hydroxy-2-methylbutyryl-CoA  (cytosol)

3. 3 hydroxyacyl CoA dehydrogenase  2 Methylacetoacetyl CoA, EC 1.1.1.35
   NAD+ + (S)-3-Hydroxy-2-methylbutyryl-CoA <-> H+ + NADH + 2-Methyl-3-acetoacetyl-CoA  (cytosol)
   Genes: WP_078366832.1

4. 2-Methylacetyl-CoA thiolase, EC 2.3.1.9
   CoA + 2-Methyl-3-acetoacetyl-CoA -> Acetyl-CoA + Propanoyl-CoA  (cytosol)
   Genes: WP_078363491.1 or WP_078364444.1

5. 2-oxoisovalerate dehydrogenase (acylating; 3-methyl-2-oxopentanoate), EC 1.2.1.25
   (S)-3-Methyl-2-oxopentanoate + CoA + NAD+ -> CO2 + NADH + 2-Methylbutanoyl-CoA  (cytosol)

Subsystem: Valine, leucine and isoleucine degradation